Organism: Oryzomicrobium terrae. Proteins placed by automatic annotation (unreviewed entries).

Sub-pathway: acetyl-CoA from acetate
Step 1 of 2: acetate kinase (EC 2.7.2.1). Genes: ackA (OTERR_19760, A0A5C1E918)
  acetate + ATP = acetyl phosphate + ADP [RHEA:11352]

Pathway: acetyl-CoA biosynthesis (metabolic intermediate biosynthesis) in Oryzomicrobium terrae.
